Organism: Edwardsiella tarda FL6-60. Proteins placed by automatic annotation (unreviewed entries).

Sub-pathway: GMP from guanine
Step 1 of 1: hypoxanthine phosphoribosyltransferase (EC 2.4.2.8); xanthine phosphoribosyltransferase (EC 2.4.2.22). Genes: gpt (ETAF_0735, A0A0H3DS58)
  IMP + diphosphate = hypoxanthine + 5-phospho-alpha-D-ribose 1-diphosphate [RHEA:17973]
  GMP + diphosphate = guanine + 5-phospho-alpha-D-ribose 1-diphosphate [RHEA:25424]
  XMP + diphosphate = xanthine + 5-phospho-alpha-D-ribose 1-diphosphate [RHEA:10800]

Not placed at a step:
Member: inosine kinase (EC 2.7.1.73). Genes: gsk (ETAF_0957, A0A0H3DRK3)
  inosine + ATP = IMP + ADP + H(+) [RHEA:21140]
  guanosine + ATP = GMP + ADP + H(+) [RHEA:27710]

Pathway: GMP biosynthesis via salvage pathway (purine metabolism) in Edwardsiella tarda FL6-60.
